EMBL GEMs Desulfovibrio mexicanus DSM 13116: Tyrosine, Tryptophan, and Phenylalanine Metabolism
Organism: Desulfovibrio mexicanus DSM 13116
22 reactions and 31 genes.
The model file names no subsystems; reactions are grouped by the subsystem or pathway that their identifiers have in BiGG, VMH, KEGG or MetaCyc, so a group may be only a fragment of its pathway.

1. 3-deoxy-D-arabino-heptulosonate 7-phosphate synthetase (DDPA), EC 2.5.1.54
   D-Erythrose 4-phosphate + H2O + Phosphoenolpyruvate → 2-Dehydro-3-deoxy-D-arabino-heptonate 7-phosphate + Phosphate  (cytosol)

2. 3-dehydroquinate synthase (DHQS), EC 4.2.3.4
   2-Dehydro-3-deoxy-D-arabino-heptonate 7-phosphate → 3-Dehydroquinate + Phosphate  (cytosol)

3. 3-dehydroquinate dehydratase, irreversible (DHQTi), EC 4.2.1.10
   3-Dehydroquinate → 3-Dehydroshikimate + H2O  (cytosol)
   Genes: WP_089273276.1

4. Shikimate dehydrogenase (SHK3Dr), EC 1.1.1.282
   3-Dehydroshikimate + H+ + NADPH ⇌ NADP+ + Shikimate  (cytosol)
   Genes: WP_089273553.1

5. Shikimate kinase (SHKK), EC 2.7.1.71
   ATP + Shikimate → ADP + H+ + Shikimate 5-phosphate  (cytosol)
   Genes: WP_089272522.1 or WP_089273879.1

6. 3-phosphoshikimate 1-carboxyvinyltransferase (PSCVT), EC 2.5.1.19
   Phosphoenolpyruvate + Shikimate 5-phosphate ⇌ 5-O-(1-Carboxyvinyl)-3-phosphoshikimate + Phosphate  (cytosol)
   Genes: WP_089274681.1

7. Chorismate synthase (CHORS), EC 4.2.3.5
   5-O-(1-Carboxyvinyl)-3-phosphoshikimate → Chorismate + Phosphate  (cytosol)
   Genes: WP_089273864.1

8. Anthranilate synthase (ANS), EC 4.1.3.27
   Chorismate + L-Glutamine → Anthranilate + L-Glutamate + H+ + Pyruvate  (cytosol)
   Genes: WP_089274624.1 or WP_089274997.1 or (WP_089274624.1 and WP_089274682.1)

9. Anthranilate phosphoribosyltransferase (ANPRT), EC 2.4.2.18
   Anthranilate + 5-Phospho-alpha-D-ribose 1-diphosphate → Diphosphate + N-(5-Phospho-D-ribosyl)anthranilate  (cytosol)
   Genes: WP_089274624.1 or WP_089274625.1

10. Phosphoribosylanthranilate isomerase (irreversible) (PRAIi), EC 5.3.1.24
   N-(5-Phospho-D-ribosyl)anthranilate → 1-(2-Carboxyphenylamino)-1-deoxy-D-ribulose 5-phosphate  (cytosol)
   Genes: WP_089272376.1 or WP_089274683.1

11. Indole-3-glycerol-phosphate synthase (IGPS), EC 4.1.1.48
   1-(2-Carboxyphenylamino)-1-deoxy-D-ribulose 5-phosphate + H+ → C'-(3-Indolyl)-glycerol 3-phosphate + CO2 + H2O  (cytosol)
   Genes: WP_089274626.1

12. Tryptophan synthase (indoleglycerol phosphate) (TRPS1), EC 4.2.1.20
   C'-(3-Indolyl)-glycerol 3-phosphate + L-Serine → Glyceraldehyde 3-phosphate + H2O + L-Tryptophan  (cytosol)
   Genes: (WP_089272605.1 and WP_089274628.1) or (WP_089274627.1 and WP_089274628.1)

13. Tryptophanase (L-tryptophan) (TRPAS2), EC 4.1.99.1
   H2O + L-Tryptophan ⇌ Indole + Ammonium + Pyruvate  (cytosol)

14. Tryptophan synthase (indole) (TRPS2), EC 4.2.1.20
   Indole + L-Serine → H2O + L-Tryptophan  (cytosol)
   Genes: WP_089272605.1 or WP_089274627.1

15. Phenylalanine transaminase (PHETA1), EC 2.6.1.9
   2-Oxoglutarate + L-Phenylalanine ⇌ L-Glutamate + Phenylpyruvate  (cytosol)
   Genes: WP_089271267.1 or WP_089271404.1 or WP_089271881.1 or WP_089272322.1 or WP_089274572.1 or WP_089275007.1 or WP_089275359.1 or WP_089275370.1 or WP_089275561.1

16. Tyrosine transaminase (TYRTA), EC 2.6.1.1, 2.6.1.5, 2.6.1.57
   2-Oxoglutarate + L-Tyrosine ⇌ 3-(4-Hydroxyphenyl)pyruvate + L-Glutamate  (cytosol)
   Genes: WP_089271404.1 or WP_089271881.1 or WP_089272322.1 or WP_089274572.1 or WP_089275007.1 or WP_089275359.1 or WP_089275370.1 or WP_089275561.1

17. Indolepyruvate ferredoxin oxidoreductase (hydroxyphenylpyvurate) (IOR3b)
   3-(4-Hydroxyphenyl)pyruvate + CoA + Ferredoxin (oxidized form 4:2) ⇌ CO2 + H+ + 4 Hydroxyphenylacetyl CoA C29H42N7O18P3S + Ferredoxin (reduced form 4:2)  (cytosol)
   Genes: WP_089273545.1 and WP_089273547.1 and WP_089273549.1 and WP_089273551.1

18. Indolepyruvate ferredoxin oxidoreductase (phenylpyvurate) (IOR2b)
   CoA + Phenylpyruvate + Ferredoxin (oxidized form 4:2) ⇌ CO2 + H+ + Phenylacetyl-CoA + Ferredoxin (reduced form 4:2)  (cytosol)
   Genes: WP_089273545.1 and WP_089273547.1 and WP_089273549.1 and WP_089273551.1

19. Indolepyruvate ferredoxin oxidoreductase (IORb)
   CoA + Indolepyruvate + Ferredoxin (oxidized form 4:2) ⇌ CO2 + H+ + Ferredoxin (reduced form 4:2) + S-2-(indol-3-yl)acetyl-CoA  (cytosol)
   Genes: WP_089273545.1 and WP_089273547.1 and WP_089273549.1 and WP_089273551.1

20. Chorismate mutase (CHORM), EC 5.4.99.5
   Chorismate → Prephenate  (cytosol)
   Genes: WP_089274622.1 or WP_089274623.1

21. Prephenate dehydrogenase (PPND), EC 1.3.1.12
   NAD+ + Prephenate → 3-(4-Hydroxyphenyl)pyruvate + CO2 + NADH  (cytosol)
   Genes: WP_089274623.1

22. Prephenate dehydratase (PPNDH), EC 4.2.1.91
   H+ + Prephenate → CO2 + H2O + Phenylpyruvate  (cytosol)
   Genes: WP_089274622.1